Aromatic amino acid biosynthesis in Thermodesulfobacterium geofontis OPF15

Genome GCF_000215975.1 (Thermodesulfobacteriota); 18 of 23 orthologous groups present.

- AroGA, 3-deoxy-D-arabino-heptulosonate 7-phosphate (DAHP) synthase (COG2876; EC 2.5.1.54): TOPB45_RS01080 (WP_013909025.1, 368 aa)
- AroB, 3-dehydroquinate synthetase (COG0337; EC 4.2.3.4): TOPB45_RS02350 (WP_013909255.1, 362 aa)
- AroD, 3-dehydroquinate dehydratase (COG0710; EC 4.2.1.10): TOPB45_RS07735 (WP_013910280.1, 226 aa)
- AroE, Shikimate 5-dehydrogenase (COG0169; EC 1.1.1.25): TOPB45_RS07730 (WP_013910279.1, 274 aa)
- AroK, Shikimate kinase (COG0703; EC 2.7.1.71): TOPB45_RS07720 (WP_013910277.1, 176 aa)
- AroA, 5-enolpyruvylshikimate-3-phosphate synthase (COG0128; EC 2.5.1.19): TOPB45_RS07725 (WP_013910278.1, 424 aa)
- AroC, Chorismate synthase (COG0082; EC 4.2.3.5): TOPB45_RS08135 (WP_013910359.1, 365 aa)
- PheA, Chorismate mutase (COG1605; EC 5.4.99.5): TOPB45_RS07605 (WP_013910253.1, 358 aa)
- PheA2, Prephenate dehydratase (COG0077; EC 4.2.1.51): TOPB45_RS07605 (WP_013910253.1, 358 aa)
- TyrA, Prephenate dehydrogenase (COG0287; EC 1.3.1.12): TOPB45_RS03210 (WP_013909417.1, 274 aa)
- TrpE, Anthranilate/para-aminobenzoate synthases component I (COG0147): TOPB45_RS01940 (WP_013909181.1, 497 aa)
- PabA, Anthranilate/para-aminobenzoate synthase component II (glutamine amidotransferase) (COG0512): TOPB45_RS01935 (WP_013909180.1, 217 aa)
- TrpD, Anthranilate phosphoribosyltransferase glycosyltransferase domain (COG0547; EC 2.4.2.18): TOPB45_RS00640 (WP_013908942.1, 345 aa)
- TrpF, Phosphoribosylanthranilate isomerase (COG0135; EC 5.3.1.24): TOPB45_RS04895 (WP_013909746.1, 206 aa)
- TrpC, Indole-3-glycerol phosphate synthase (COG0134; EC 4.1.1.48): TOPB45_RS03065 (WP_013909388.1, 262 aa)
- TrpA, Tryptophan synthase alpha chain (COG0159; EC 4.2.1.20): TOPB45_RS02345 (WP_236608021.1, 270 aa)
- TrpB, Tryptophan synthase beta chain (COG0133; EC 4.2.1.20): TOPB45_RS02340 (WP_013909253.1, 404 aa)
- TrpB2, Predicted alternative tryptophan synthase beta-subunit (paralog of TrpB) (COG1350; EC 4.2.1.20): TOPB45_RS06465 (WP_013910030.1, 455 aa)
Not found in this genome: AroG1 (COG0722), AroG2 (COG3200), AroQ (COG0757), AroK2 (COG1685), AroH (COG4401)
